Methylglyoxal degradation in Sinorhizobium alkalisoli

Class: Secondary metabolite metabolism. Proteins placed by automatic annotation (unreviewed entries).

Sub-pathway: (R)-lactate from methylglyoxal
Step 2 of 2: hydroxyacylglutathione hydrolase (EC 3.1.2.6). Genes: gloB (A8M32_15285, A0A1E3VAP3)
  an S-(2-hydroxyacyl)glutathione + H2O = a 2-hydroxy carboxylate + glutathione + H(+) [RHEA:21864]
